Pathway: Pyruvate metabolism - Erythrobacter sp. THAF29
KEGG pathway erf00620
Organism: Erythrobacter sp. THAF29 (Prokaryotes > Bacteria > Alphaproteobacteria > Erythrobacter)
Projected from a reference pathway through KEGG orthologs, so not all of it need apply to this organism.
Class: Metabolism > Carbohydrate metabolism

[Pyruvate oxidation, pyruvate => acetyl-CoA (module M00307, complete in this genome)]
1. Pyruvate + Thiamin diphosphate => 2-(alpha-Hydroxyethyl)thiamine diphosphate. Pyruvate + Thiamin diphosphate <=> 2-(alpha-Hydroxyethyl)thiamine diphosphate + CO2 (R00014, EC 1.2.4.1). Catalysed by pyruvate dehydrogenase E1 component subunit alpha: acoA2 (FIU90_10415); pyruvate dehydrogenase E1 component subunit beta: bfmBAB (FIU90_10410).
2. 2-(alpha-Hydroxyethyl)thiamine diphosphate + Enzyme N6-(lipoyl)lysine <=> [Dihydrolipoyllysine-residue acetyltransferase] S-acetyldihydrolipoyllysine + Thiamin diphosphate (R03270, EC 1.2.4.1). Catalysed by pyruvate dehydrogenase E1 component subunit alpha: acoA2; pyruvate dehydrogenase E1 component subunit beta: bfmBAB.
3. [Dihydrolipoyllysine-residue acetyltransferase] S-acetyldihydrolipoyllysine <=> Acetyl-CoA + Enzyme N6-(dihydrolipoyl)lysine. Acetyl-CoA + Enzyme N6-(dihydrolipoyl)lysine <=> CoA + [Dihydrolipoyllysine-residue acetyltransferase] S-acetyldihydrolipoyllysine (R02569, EC 2.3.1.12). Catalysed by pyruvate dehydrogenase E2 component (dihydrolipoyllysine-residue acetyltransferase): pdhC2 (FIU90_10205).
- Alternative to steps 1-3: Pyruvate => Acetyl-CoA. Pyruvate + CoA + NAD+ <=> Acetyl-CoA + CO2 + NADH + H+ (R00209, EC 1.2.1.104). Catalysed by pyruvate dehydrogenase E1 component subunit alpha: acoA2; pyruvate dehydrogenase E1 component subunit beta: bfmBAB; dihydrolipoyl dehydrogenase: lpd1 (FIU90_10220), lpd2 (FIU90_11895); pyruvate dehydrogenase E2 component (dihydrolipoyllysine-residue acetyltransferase): pdhC2.
4. Enzyme N6-(dihydrolipoyl)lysine <=> Enzyme N6-(lipoyl)lysine. Enzyme N6-(dihydrolipoyl)lysine + NAD+ <=> Enzyme N6-(lipoyl)lysine + NADH + H+ (R07618, EC 1.8.1.4). Catalysed by dihydrolipoyl dehydrogenase: lpd1, lpd2.

[CAM (Crassulacean acid metabolism), dark (module M00168, complete in this genome)]
1. Phosphoenolpyruvate + CO2 => Oxaloacetate. Orthophosphate + Oxaloacetate <=> H2O + Phosphoenolpyruvate + CO2 (R00345, EC 4.1.1.31). Catalysed by phosphoenolpyruvate carboxylase: ppc (FIU90_05040).
2. Oxaloacetate <=> (S)-Malate. (S)-Malate + NAD+ <=> Oxaloacetate + NADH + H+ (R00342, EC 1.1.1.37). Catalysed by malate dehydrogenase: mdh (FIU90_11865).

[CAM (Crassulacean acid metabolism), light (module M00169, complete in this genome)]
1. (S)-Malate <=> Pyruvate + CO2. (S)-Malate + NADP+ <=> Pyruvate + CO2 + NADPH + H+ (R00216, EC 1.1.1.40). Catalysed by malate dehydrogenase (oxaloacetate-decarboxylating)(NADP+): tme (FIU90_01005).
2. Pyruvate <=> Phosphoenolpyruvate. ATP + Pyruvate + Orthophosphate <=> AMP + Phosphoenolpyruvate + Diphosphate (R00206, EC 2.7.9.1). Catalysed by pyruvate, orthophosphate dikinase: ppdK (FIU90_09925).

[Further reactions]
- Phosphoenolpyruvate => Pyruvate. ATP + Pyruvate <=> ADP + Phosphoenolpyruvate (R00200, EC 2.7.1.40). Catalysed by pyruvate kinase: ttuE (FIU90_00665), FIU90_15090.
- Acetyl phosphate => Acetate. Acetyl phosphate + H2O <=> Acetate + Orthophosphate (R00317, EC 3.6.1.7). Catalysed by acylphosphatase: acyP (FIU90_07160).
- Acetate <=> Acetyl adenylate. ATP + Acetate <=> Diphosphate + Acetyl adenylate (R00316, EC 6.2.1.1). Catalysed by acetyl-CoA synthetase: acsA (FIU90_13020).
- Acetyl adenylate <=> Acetyl-CoA. Acetyl adenylate + CoA <=> AMP + Acetyl-CoA (R00236, EC 6.2.1.1). Catalysed by acetyl-CoA synthetase: acsA.
- Acetyl-CoA => Acetoacetyl-CoA. 2 Acetyl-CoA <=> CoA + Acetoacetyl-CoA (R00238, EC 2.3.1.16, 2.3.1.9). Catalysed by acetyl-CoA C-acetyltransferase: FIU90_03315, fadA2 (FIU90_04500), FIU90_04505, thlA (FIU90_10695), fadA1 (FIU90_03240), fadA3 (FIU90_05600).
- Acetyl-CoA => (S)-Malate. (S)-Malate + CoA <=> Acetyl-CoA + H2O + Glyoxylate (R00472, EC 2.3.3.9). Catalysed by malate synthase: glcB (FIU90_12760).
- Acetyl-CoA => Malonyl-CoA. ATP + Acetyl-CoA + HCO3- <=> ADP + Orthophosphate + Malonyl-CoA (R00742, EC 6.4.1.2). Catalysed by acetyl-CoA carboxylase, biotin carboxylase subunit: accC (FIU90_07465); acetyl-CoA carboxylase carboxyl transferase subunit alpha: accA2 (FIU90_08910); acetyl-CoA carboxylase carboxyl transferase subunit beta: accD2 (FIU90_11560); acetyl-CoA carboxylase biotin carboxyl carrier protein: accB (FIU90_07470).
- Acetyl-CoA => alpha-Isopropylmalate. alpha-Isopropylmalate + CoA <=> Acetyl-CoA + 3-Methyl-2-oxobutanoic acid + H2O (R01213, EC 2.3.3.13). Catalysed by 2-isopropylmalate synthase: leuA (FIU90_09470).
- Oxaloacetate <=> Phosphoenolpyruvate. ATP + Oxaloacetate <=> ADP + Phosphoenolpyruvate + CO2 (R00341, EC 4.1.1.49). Catalysed by phosphoenolpyruvate carboxykinase (ATP): pckA (FIU90_06240).
- Phosphoenolpyruvate => Pyruvate. Nucleoside triphosphate + Pyruvate <=> NDP + Phosphoenolpyruvate (R02320, EC 2.7.1.40). Catalysed by pyruvate kinase: ttuE, FIU90_15090.
- (S)-Malate <=> Fumarate. (S)-Malate <=> Fumarate + H2O (R01082, EC 4.2.1.2). Catalysed by fumarate hydratase, class II: fumC (FIU90_02435).
- (S)-Lactate => Pyruvate. (S)-Lactate + 2 Ferricytochrome c <=> Pyruvate + 2 Ferrocytochrome c + 2 H+ (R00196, EC 1.1.2.3). Catalysed by L-lactate dehydrogenase (cytochrome): mdlB (FIU90_09485).
- (S)-Lactate => Acetate. (S)-Lactate + Oxygen <=> Acetate + CO2 + H2O (R00319, EC 1.13.12.4). Catalysed by lactate 2-monooxygenase: FIU90_13055.
- Ethanol <=> Acetaldehyde. Ethanol + NAD+ <=> Acetaldehyde + NADH + H+ (R00754, EC 1.1.1.1). Catalysed by S-(hydroxymethyl)glutathione dehydrogenase / alcohol dehydrogenase: flhA2 (FIU90_04125), FIU90_14605.
- (R)-S-Lactoylglutathione => (R)-Lactate. (R)-S-Lactoylglutathione + H2O <=> Glutathione + (R)-Lactate (R01736, EC 3.1.2.6). Catalysed by hydroxyacylglutathione hydrolase: gloB2 (FIU90_11465), FIU90_12485, blh2 (FIU90_08485).
- (R)-S-Lactoylglutathione <=> Methylglyoxal. (R)-S-Lactoylglutathione <=> Glutathione + Methylglyoxal (R02530, EC 4.4.1.5). Catalysed by lactoylglutathione lyase: gloA (FIU90_05400).

[Compounds on the reference map, across all species]
Pyruvate; Acetyl-CoA; Acetate; Oxaloacetate; Succinate; Formate; Thiamin diphosphate; Phosphoenolpyruvate; Malonyl-CoA; Acetaldehyde; Fumarate; (S)-Malate; (S)-Lactate; Acetyl phosphate; (R)-Lactate; Acetoacetyl-CoA; (S)-Lactaldehyde; Ethanol; Methylglyoxal; (R)-Lactaldehyde; (R)-2-Hydroxybutane-1,2,4-tricarboxylate; (R)-2-Ethylmalate; alpha-Isopropylmalate; Acetylenedicarboxylate; (R)-S-Lactoylglutathione; 2-Hydroxyethylenedicarboxylate; 2-(alpha-Hydroxyethyl)thiamine diphosphate; Acetyl adenylate; 2-Propylmalate; Enzyme N6-(lipoyl)lysine; Enzyme N6-(dihydrolipoyl)lysine; [Dihydrolipoyllysine-residue acetyltransferase] S-acetyldihydrolipoyllysine

[Modules complete in this genome]
- CAM (Crassulacean acid metabolism), dark (M00168)
- Pyruvate oxidation, pyruvate => acetyl-CoA (M00307)
- CAM (Crassulacean acid metabolism), light (M00169)

[Related pathways]
- Glycolysis / Gluconeogenesis; Citrate cycle (TCA cycle); Fatty acid biosynthesis; Alanine, aspartate and glutamate metabolism; Glycine, serine and threonine metabolism; Valine, leucine and isoleucine biosynthesis; Lysine biosynthesis; Glyoxylate and dicarboxylate metabolism; Propanoate metabolism; Butanoate metabolism; Nicotinate and nicotinamide metabolism
